Organism: Dissoconium aciculare CBS 342.82. Proteins placed by automatic annotation (unreviewed entries).

Member: purine-nucleoside phosphorylase (EC 2.4.2.1). Genes: K489DRAFT_380386 (A0A6J3M4N4)
  a purine D-ribonucleoside + phosphate = a purine nucleobase + alpha-D-ribose 1-phosphate [RHEA:19805]

Pathway: purine nucleoside salvage (purine metabolism) in Dissoconium aciculare CBS 342.82.
